Gut microbiome atlas model msp_0684: Pyruvate metabolism
Organism: unclassified Muribaculaceae (metagenomic species pangenome msp_0684)
11 reactions.
The model file names no subsystems; reactions are grouped by the subsystem or pathway that their identifiers have in BiGG, VMH, KEGG or MetaCyc, so a group may be only a fragment of its pathway.

1. (S)-Malate:NADP+ oxidoreductase(oxaloacetate-decarboxylating) (rxn00159), EC 1.1.1.38, 1.1.1.39, 1.1.1.40, 4.1.1.3
   NAD + L-Malate <-> NADH + CO2 + Pyruvate  (cytosol)

2. ATP:pyruvate,water phosphotransferase (rxn00147), EC 2.7.9.2
   H2O + ATP + Pyruvate -> Phosphate + AMP + Phosphoenolpyruvate + H+  (cytosol)

3. ATP:pyruvate,orthophosphate phosphotransferase (rxn00151), EC 2.7.9.1
   PPi + AMP + Phosphoenolpyruvate -> ATP + Phosphate + Pyruvate + H+  (cytosol)

4. (S)-Malate:NADP+ oxidoreductase(oxaloacetate-decarboxylating) (rxn00161), EC 1.1.1.38, 1.1.1.39, 1.1.1.40, 4.1.1.3
   NADP + L-Malate <-> NADPH + CO2 + Pyruvate  (cytosol)

5. NTP:pyruvate O2-phosphotransferase (rxn01667), EC 2.7.1.40
   Phosphoenolpyruvate + NDP -> Pyruvate + NTP  (cytosol)

6. Oxaloacetate carboxy-lyase (rxn00162), EC 4.1.1.3
   Oxaloacetate + H+ -> CO2 + Pyruvate  (cytosol)

7. Acetyl adenylate:CoA ligase (AMP-forming) (rxn00176), EC 6.2.1.1
   CoA + Acetyl adenylate -> AMP + Acetyl-CoA  (cytosol)

8. Acetyl-CoA hydrolase (rxn00170), EC 3.1.2.1
   H2O + Acetyl-CoA -> CoA + Acetate + H+  (cytosol)

9. Acetate:CoA ligase (AMP-forming) (rxn00226), EC 6.2.1.1
   PPi + Acetyl adenylate -> ATP + Acetate + H+  (cytosol)

10. S-(2-Hydroxyacyl)glutathione hydrolase (rxn01274), EC 3.1.2.6
   H2O + (R)-S-Lactoylglutathione -> GSH + H+ + D-Lactate  (cytosol)

11. (R)-S-Lactoylglutathione methylglyoxal-lyase (isomerizing) (rxn01834), EC 4.4.1.5
   (R)-S-Lactoylglutathione -> GSH + 2-Oxopropanal  (cytosol)